L-leucine biosynthesis in Pelagerythrobacter marensis

Class: Amino-acid biosynthesis. Proteins placed by automatic annotation (unreviewed entries).

Sub-pathway: L-leucine from 3-methyl-2-oxobutanoate
Step 1 of 4: 2-isopropylmalate synthase (EC 2.3.3.13). Genes: leuA (AM2010_800, A0A0G3X8D3)
  3-methyl-2-oxobutanoate + acetyl-CoA + H2O = (2S)-2-isopropylmalate + CoA + H(+) [RHEA:21524]
Step 2 of 4: 3-isopropylmalate dehydratase (EC 4.2.1.33). Genes: leuD (AM2010_1588, A0A0G3X8Z0), leuC (AM2010_1585, A0A0G3XAM6)
  (2R,3S)-3-isopropylmalate = (2S)-2-isopropylmalate [RHEA:32287]
Step 3 of 4: 3-isopropylmalate dehydrogenase (EC 1.1.1.85). Genes: leuB (AM2010_485, A0A0G3X5X5)
  (2R,3S)-3-isopropylmalate + NAD(+) = 4-methyl-2-oxopentanoate + CO2 + NADH [RHEA:32271]
Step 4 of 4: branched-chain-amino-acid transaminase (EC 2.6.1.42). Genes: AM2010_479 (A0A0G3X7I3)
  L-leucine + 2-oxoglutarate = 4-methyl-2-oxopentanoate + L-glutamate [RHEA:18321]
  L-valine + 2-oxoglutarate = 3-methyl-2-oxobutanoate + L-glutamate [RHEA:24813]
  L-isoleucine + 2-oxoglutarate = (S)-3-methyl-2-oxopentanoate + L-glutamate [RHEA:24801]
